Phenylacetate degradation in Metapseudomonas lalkuanensis

Class: Aromatic compound metabolism. Proteins placed by automatic annotation (unreviewed entries).

Member: phenylacetate--CoA ligase (EC 6.2.1.30). Genes: paaF (FXN65_13795, A0A5J6QKZ3), paaF (FXN65_16335, A0A5J6QM76)
  2-phenylacetate + ATP + CoA = phenylacetyl-CoA + AMP + diphosphate [RHEA:20956]
